Entner-Doudoroff pathway in Vibrio renipiscarius

Class: Carbohydrate metabolism. Proteins placed by automatic annotation (unreviewed entries).

Member: phosphogluconate dehydratase (EC 4.2.1.12). Genes: edd (OJ16_09370, A0A0C2NWU9)
  6-phospho-D-gluconate = 2-dehydro-3-deoxy-6-phospho-D-gluconate + H2O [RHEA:17277]
